benzoate biosynthesis II (CoA-independent, non-β-oxidative)

Organism: Zea mays
Source: MaizeCyc Gramene table (computationally predicted pathway/genome database)

Identifier: PWY-6444
Synonyms: benzoate biosynthesis (non-oxidative); benzoic acid biosynthesis
Pathway class: Benzoate Biosynthesis
Linked pathways: L-phenylalanine -> phenylalanine biosynthesis II
Evidence in the reference record: experimental
References: PMID 11882941, 19297586

Summary (from the reference record of this pathway):
General Background Benzoic acid, derived from phenylalanine, is a precuror to several important benzenoid compounds, including floral scent constituents, such as phenylethylbenzoate, benzylbenzoate methylbenzoate [PMID 15286288, 12884048, 12226525, 12361714]; the defense signaling compounds salicylic acid (SA) and its derivatives [PMID 19400653, 19820324], and a number of pharmacologically active compounds, such as taxol [PMID 11095755] (rev in [PMID 16600669]). An important step in the creation of benzoic acid is the cleavage of two carbon atoms from the 3-carbon side-chain present on trans-cinnamic acid. At least three different chain-shortening routes have been proposed in plants [PMID 15286288] and there is evidence that a subset of the different pathways may operate in individual species, and may differentially contribute to benzoic acid biosynthesis within each species. For example, Petunia x hybrida has at least two pathways present (this pathway and benzoate biosynthesis I (CoA-dependent, β-oxidative)), whereas cucumber (Cucumis sativus) and Nicotiana attenuata seem to lack this variant [PMID 11219576] and Hypericum androsaemum relies on a third pathway (benzoate biosynthesis III (CoA-dependent, non-β-oxidative)) that incorporates elements of the other two variants. A greater understanding of the metabolic pathways involved in benzoic acid biosynthesis may contribute to genetic engineering efforts aimed at altering floral scents, modifying SA-based defense responses, and increasing the production of pharmaceutically important compounds [PMID 17234289, 17511599]. Although benzoate biosynthesis has been primarily studied in plants, there is evidence that Streptomyces maritimus bacteria make benzoyl-CoA using the early steps in the benzoate biosynthesis I (CoA-dependent, β-oxidative) pathway [PMID 12502351]. About This Pathway In this pathway, the chain shortening is accomplished through the removal of an acetate in the third reaction giving rise to benzaldehyde. Although this compound does not function as an intermediate in the benzoate biosynthesis I (CoA-dependent, β-oxidative) pathway, the characterization of benzaldehyde dehydrogenases in snapdragon and Arabidopsis indicate that benzoic acid can be generated from this precursor in a subset of plant species [PMID 19292760, 19297586]. PAL, the enzyme catalyzing the first step in this reaction is subject to regulation in many plant species and thus controls the flux through many secondary metabolic biosynthetic pathways. More specific regulation may be achieved in this pathway through fine-tuned expression of downstream enzymes. For example, transcript levels of the snapdragon benzaldehyde dehydrogenase are highest in the parts of the flower that produce scent (the upper and lower petal lobes) and they also show developmental and diurnal changes that are correlated with the production of methylbenzoate and benzoic acid respectively [PMID 19292760]. On the other hand benzaldehyde dehydrogenase / aldehyde oxidase transcripts seem to be expressed predominantly in developing seeds in Arabdopsis [PMID 19297586]. Despite years of study, little is known about the subcellular localization of various components of the benzoic acid biosynthesis pathways. The finding that the snapdragon benzaldehyde dehydrogenase localizes to the mitochondria [PMID 19292760] while the Arabidopsis benzaldehyde dehydrogenase / aldehyde oxidase lacks any discernable targeting signal and thus likely resides in the cytosol [PMID 19297586] may further complicate efforts to study the compartmentalization of this pathway.

Reaction steps:
1. L-phenylalanine => trans-cinnamate + ammonium (EC 4.3.1.25, 4.3.1.24; PHENYLALANINE-AMMONIA-LYASE-RXN)
   enzyme: Phenylalanine ammonia-lyase, encoded by GBWI-67703, GBWI-78317, GBWI-70761, GBWI-67701, GBWI-70762, GBWI-70760
   enzyme: phenylalanine ammonia lyase, encoded by GBWI-67700
   enzyme: Phosphopyruvate hydratase, encoded by GBWI-78316
2. trans-cinnamate + H2O => 3-hydroxy-3-phenylpropanoate (RXN-11269)
   no enzyme is linked to this step in the database
3. 3-hydroxy-3-phenylpropanoate => benzaldehyde + acetate (RXN-11270)
   no enzyme is linked to this step in the database
4. benzaldehyde + H2O + NAD+ <=> benzoate + NADH + 2 H+ (EC 1.2.1.28; BENZALDEHYDE-DEHYDROGENASE-NAD+-RXN)
   enzyme: Xanthine dehydrogenase, encoded by GBWI-58380, GBWI-57013, GBWI-87714, GBWI-57981, GBWI-87712, GBWI-64562, GBWI-64561, GBWI-87715, GBWI-57978

Genes (17): GBWI-67703, GBWI-78317, GBWI-67700, GBWI-70761, GBWI-78316, GBWI-67701, GBWI-70762, GBWI-70760, GBWI-58380, GBWI-57013, GBWI-87714, GBWI-57981, GBWI-87712, GBWI-64562, GBWI-64561, GBWI-87715, GBWI-57978
